Polypeptide chain elongation in Bordetella genomosp. 12

Class: Protein biosynthesis. Proteins placed by automatic annotation (unreviewed entries).

Other members. Genes: efp (CAL22_05315, A0A261VVZ3)
